# Phenylalanine metabolism - Tsuneonella dongtanensis
KEGG pathway ado00360
Organism: Tsuneonella dongtanensis (Prokaryotes > Bacteria > Alphaproteobacteria > Tsuneonella)
Genes are placed on KEGG's reference pathway by orthology. The organism may not use every step.
Class: Metabolism > Amino acid metabolism

Phenylacetate degradation, phenylaxetate => acetyl-CoA/succinyl-CoA (module M00878, partly present):
Step 1: Phenylacetic acid => Phenylacetyl-CoA. ATP + Phenylacetic acid + CoA <=> AMP + Diphosphate + Phenylacetyl-CoA (R02539, EC 6.2.1.30). Catalysed by phenylacetate-CoA ligase: paaK (A6F68_02600).
Step 2: Phenylacetyl-CoA => 2-(1,2-Epoxy-1,2-dihydrophenyl)acetyl-CoA. Reaction R09838. No gene is listed for this step.
Step 3: 2-(1,2-Epoxy-1,2-dihydrophenyl)acetyl-CoA <=> 2-Oxepin-2(3H)-ylideneacetyl-CoA (R09837, EC 5.3.3.18). Catalysed by 2-(1,2-epoxy-1,2-dihydrophenyl)acetyl-CoA isomerase: paaG (A6F68_01889).
Step 4: 2-Oxepin-2(3H)-ylideneacetyl-CoA => 3-Oxo-5,6-dehydrosuberyl-CoA semialdehyde. Reaction R09836. No gene is listed for this step.
Step 5: 3-Oxo-5,6-dehydrosuberyl-CoA semialdehyde => 3-Oxo-5,6-dehydrosuberyl-CoA. Reaction R09820. No gene is listed for this step.
Step 6: 3-Oxo-5,6-dehydrosuberyl-CoA => 5-Carboxy-2-pentenoyl-CoA. 3-Oxo-5,6-dehydrosuberyl-CoA + CoA <=> 5-Carboxy-2-pentenoyl-CoA + Acetyl-CoA (R09839, EC 2.3.1.223). Catalysed by 2-(1,2-epoxy-1,2-dihydrophenyl)acetyl-CoA isomerase: paaG.
Step 7: 5-Carboxy-2-pentenoyl-CoA => (3S)-3-Hydroxyadipyl-CoA. 5-Carboxy-2-pentenoyl-CoA + H2O <=> (3S)-3-Hydroxyadipyl-CoA (R06942, EC 4.2.1.17). Catalysed by enoyl-CoA hydratase: echA8_3 (A6F68_02808).
Step 8: (3S)-3-Hydroxyadipyl-CoA => 3-Oxoadipyl-CoA. (3S)-3-Hydroxyadipyl-CoA + NAD+ <=> 3-Oxoadipyl-CoA + NADH + H+ (R06941, EC 1.1.1.157). Catalysed by 3-hydroxybutyryl-CoA dehydrogenase: mmgB (A6F68_00224).
Step 9: 3-Oxoadipyl-CoA => Succinyl-CoA. Reaction R00829. No gene is listed for this step.

Further reactions:
  trans-Cinnamate => cis-3-(3-Carboxyethenyl)-3,5-cyclohexadiene-1,2-diol. trans-Cinnamate + Oxygen + NADH + H+ <=> cis-3-(3-Carboxyethenyl)-3,5-cyclohexadiene-1,2-diol + NAD+ (R06783, EC 1.14.12.19). Catalysed by 3-phenylpropionate/trans-cinnamate dioxygenase ferredoxin reductase component: fdr (A6F68_00373).
  2-Hydroxy-2,4-pentadienoate => 4-Hydroxy-2-oxopentanoate. 2-Hydroxy-2,4-pentadienoate + H2O <=> 4-Hydroxy-2-oxopentanoate (R02601, EC 4.2.1.80). Catalysed by 2-keto-4-pentenoate hydratase: A6F68_01717.
  Phenylpropanoate => cis-3-(Carboxy-ethyl)-3,5-cyclo-hexadiene-1,2-diol. Phenylpropanoate + Oxygen + NADH + H+ <=> cis-3-(Carboxy-ethyl)-3,5-cyclo-hexadiene-1,2-diol + NAD+ (R06782, EC 1.14.12.19). Catalysed by 3-phenylpropionate/trans-cinnamate dioxygenase ferredoxin reductase component: fdr.
  Phenylpyruvate <=> L-Phenylalanine. L-Phenylalanine + 2-Oxoglutarate <=> Phenylpyruvate + L-Glutamate (R00694, EC 2.6.1.57, 2.6.1.9). Catalysed by histidinol-phosphate aminotransferase: hisC2 (A6F68_00751); aromatic-amino-acid transaminase: aspC (A6F68_01138).
  Phenylpyruvate => 2-Hydroxyphenylacetate. Phenylpyruvate + Oxygen <=> 2-Hydroxyphenylacetate + CO2 (R01372, EC 1.13.11.27). Catalysed by 4-hydroxyphenylpyruvate dioxygenase: hpd (A6F68_00908).
  2-Phenylacetamide => Phenylacetic acid. 2-Phenylacetamide + H2O <=> Phenylacetic acid + Ammonia (R02540, EC 3.5.1.4). Catalysed by amidase: nylA (A6F68_01059), gatA_2 (A6F68_02432), aam (A6F68_01311).
  L-Phenylalanine => 2-Phenylacetamide. L-Phenylalanine + Oxygen <=> 2-Phenylacetamide + CO2 (R00698, EC 1.11.1.21). Catalysed by catalase-peroxidase: katG (A6F68_01153).
  L-Phenylalanine => L-Tyrosine. Tetrahydrobiopterin + L-Phenylalanine + Oxygen <=> Dihydrobiopterin + L-Tyrosine + H2O (R01795, EC 1.14.16.1). Catalysed by phenylalanine-4-hydroxylase: phhA (A6F68_00322).
